RNA processing > organelle RNA modification > C-to-U RNA editing > PPR-type RNA editing factor activities > RNA editing factor *(CRR2)
Solanum tuberosum, MapMan bin assignment (Mercator4 v7, UniTato)

Identifier: 15.7.3.3.61
Parent bin: RNA processing > organelle RNA modification > C-to-U RNA editing > PPR-type RNA editing factor activities

Genes assigned to this bin (1):
- Soltu.DM.11G003700
